# SapurV1A.1240s0080 targets

Organism: Salix purpurea
Source: PlantRegMap
Method: promoter scan with the factor's binding motif, no further support

Genes with the motif in their promoter (253):
SapurV1A.0210s0170, SapurV1A.1099s0030, SapurV1A.0691s0030, SapurV1A.1685s0040, SapurV1A.2097s0010, SapurV1A.0027s0730, SapurV1A.1525s0040, SapurV1A.0141s0010, SapurV1A.1568s0030, SapurV1A.0295s0320, SapurV1A.0400s0240, SapurV1A.0632s0140, SapurV1A.0114s0180, SapurV1A.0806s0030, SapurV1A.1355s0020, SapurV1A.2678s0010, SapurV1A.0767s0120, SapurV1A.1058s0050, SapurV1A.0010s0730, SapurV1A.0158s0180, SapurV1A.0056s0450, SapurV1A.0006s1400, SapurV1A.0160s0120, SapurV1A.0153s0420, SapurV1A.1525s0020,
SapurV1A.0306s0320, SapurV1A.0981s0090, SapurV1A.0195s0010, SapurV1A.1222s0020, SapurV1A.2239s0010, SapurV1A.0046s0340, SapurV1A.0208s0360, SapurV1A.1630s0070, SapurV1A.0707s0020, SapurV1A.2200s0030, SapurV1A.0316s0300, SapurV1A.0648s0140, SapurV1A.5044s0010, SapurV1A.0664s0150, SapurV1A.0654s0020, SapurV1A.0038s0080, SapurV1A.0059s0440, SapurV1A.3974s0010, SapurV1A.3406s0040, SapurV1A.0572s0030, SapurV1A.1062s0010, SapurV1A.0103s0330, SapurV1A.0035s0360, SapurV1A.0207s0190, SapurV1A.0578s0090,
SapurV1A.0720s0050, SapurV1A.2900s0030, SapurV1A.0913s0080, SapurV1A.0458s0090, SapurV1A.0009s0350, SapurV1A.0105s0430, SapurV1A.0045s0480, SapurV1A.0089s0230, SapurV1A.0077s0090, SapurV1A.0012s0940, SapurV1A.0227s0130, SapurV1A.0919s0090, SapurV1A.0316s0310, SapurV1A.2522s0030, SapurV1A.0290s0020, SapurV1A.0444s0270, SapurV1A.1101s0060, SapurV1A.0263s0320, SapurV1A.0577s0070, SapurV1A.1614s0060, SapurV1A.0105s0140, SapurV1A.1245s0030, SapurV1A.3881s0010, SapurV1A.0063s0360, SapurV1A.1800s0040,
SapurV1A.4259s0010, SapurV1A.0278s0170, SapurV1A.2762s0030, SapurV1A.0287s0240, SapurV1A.0377s0110, SapurV1A.0307s0190, SapurV1A.0439s0180, SapurV1A.0039s0700, SapurV1A.0212s0160, SapurV1A.1409s0060, SapurV1A.4818s0010, SapurV1A.0494s0140, SapurV1A.0898s0030, SapurV1A.0436s0030, SapurV1A.1088s0040, SapurV1A.0006s0270, SapurV1A.0218s0390, SapurV1A.0085s0500, SapurV1A.0442s0020, SapurV1A.0027s0720, SapurV1A.1078s0170, SapurV1A.0035s0320, SapurV1A.0580s0190, SapurV1A.0166s0060, SapurV1A.0413s0120,
SapurV1A.1408s0070, SapurV1A.1060s0090, SapurV1A.0048s0700, SapurV1A.0685s0060, SapurV1A.0048s0530, SapurV1A.2559s0010, SapurV1A.0846s0120, SapurV1A.0082s0270, SapurV1A.1568s0020, SapurV1A.1170s0050, SapurV1A.0919s0030, SapurV1A.0420s0340, SapurV1A.1486s0110, SapurV1A.0178s0170, SapurV1A.0951s0050, SapurV1A.0384s0230, SapurV1A.4566s0010, SapurV1A.0664s0130, SapurV1A.0368s0020, SapurV1A.1257s0010, SapurV1A.3085s0010, SapurV1A.0439s0280, SapurV1A.0582s0090, SapurV1A.3354s0010, SapurV1A.0396s0210,
SapurV1A.0030s0150, SapurV1A.1492s0040, SapurV1A.1568s0100, SapurV1A.0060s0480, SapurV1A.0036s1070, SapurV1A.1630s0060, SapurV1A.0042s0370, SapurV1A.1355s0010, SapurV1A.0776s0010, SapurV1A.0253s0070, SapurV1A.0270s0190, SapurV1A.0120s0320, SapurV1A.0846s0130, SapurV1A.0222s0220, SapurV1A.0979s0060, SapurV1A.0191s0270, SapurV1A.0010s0340, SapurV1A.0624s0010, SapurV1A.0425s0140, SapurV1A.0298s0100, SapurV1A.0159s0270, SapurV1A.0036s0610, SapurV1A.0424s0270, SapurV1A.4519s0010, SapurV1A.2825s0020,
SapurV1A.0329s0130, SapurV1A.0226s0040, SapurV1A.0573s0210, SapurV1A.0856s0030, SapurV1A.0783s0110, SapurV1A.0264s0090, SapurV1A.0766s0180, SapurV1A.1207s0120, SapurV1A.5137s0020, SapurV1A.0834s0090, SapurV1A.0033s0400, SapurV1A.1426s0040, SapurV1A.0065s0470, SapurV1A.0429s0240, SapurV1A.0132s0030, SapurV1A.1253s0140, SapurV1A.0208s0280, SapurV1A.0130s0140, SapurV1A.1499s0050, SapurV1A.0048s0420, SapurV1A.0463s0100, SapurV1A.3696s0010, SapurV1A.0759s0010, SapurV1A.0374s0360, SapurV1A.0268s0250,
SapurV1A.0004s1030, SapurV1A.2599s0020, SapurV1A.0449s0110, SapurV1A.5222s0010, SapurV1A.0999s0030, SapurV1A.1777s0030, SapurV1A.0153s0100, SapurV1A.1223s0020, SapurV1A.0016s1250, SapurV1A.1036s0010, SapurV1A.0406s0250, SapurV1A.0260s0070, SapurV1A.0115s0140, SapurV1A.0198s0220, SapurV1A.0016s0110, SapurV1A.0239s0070, SapurV1A.0013s0110, SapurV1A.0276s0180, SapurV1A.2474s0010, SapurV1A.0078s0310, SapurV1A.2044s0020, SapurV1A.0111s0310, SapurV1A.0916s0110, SapurV1A.0641s0130, SapurV1A.1920s0020,
SapurV1A.0511s0170, SapurV1A.1345s0060, SapurV1A.2002s0050, SapurV1A.0191s0020, SapurV1A.1346s0010, SapurV1A.3371s0010, SapurV1A.1573s0060, SapurV1A.0036s1140, SapurV1A.0353s0020, SapurV1A.1093s0050, SapurV1A.0465s0050, SapurV1A.0902s0030, SapurV1A.0450s0050, SapurV1A.0403s0160, SapurV1A.0247s0100, SapurV1A.1438s0010, SapurV1A.0126s0110, SapurV1A.0219s0310, SapurV1A.0231s0280, SapurV1A.0725s0090, SapurV1A.0303s0020, SapurV1A.0095s0250, SapurV1A.0114s0500, SapurV1A.0311s0280, SapurV1A.0957s0100,
SapurV1A.0865s0010, SapurV1A.0070s0290, SapurV1A.0198s0440, SapurV1A.1023s0130, SapurV1A.0554s0200, SapurV1A.0264s0100, SapurV1A.0330s0120, SapurV1A.0072s0680, SapurV1A.0626s0150, SapurV1A.0025s0140, SapurV1A.0580s0030, SapurV1A.0759s0020, SapurV1A.0321s0090, SapurV1A.0220s0270, SapurV1A.0549s0160, SapurV1A.0252s0080, SapurV1A.0151s0360, SapurV1A.0500s0030, SapurV1A.0120s0110, SapurV1A.1480s0050, SapurV1A.0403s0250, SapurV1A.0613s0130, SapurV1A.1318s0040, SapurV1A.0112s0110, SapurV1A.1212s0020,
SapurV1A.0024s0820, SapurV1A.0058s0130, SapurV1A.0089s0240
